Path2Models BMID000000140310: Brassinosteroid biosynthesis
Organism: Herpetosiphon aurantiacus (strain ATCC 23779 / DSM 785)
1 reaction and 1 gene.
The model assigns no subsystems; reactions are grouped by the KEGG pathway of their KEGG reaction, so a group may be only a fragment of its pathway. Arrows are two-way because the pipeline did not curate directions.

- H(+) + NADH(2-) + campest-4-en-3-one <=> campest-4-en-3beta-ol + NAD(+) in the intracellular. 3-beta-hydroxysteroid dehydrogenase (EC 1.1.1.-, 1.1.1.145), encoded by MetaCyc_GHYA_4756_MONOMER.